Thiamine biosynthesis in Aurantimicrobium minutum KNC

Genome GCF_002355535.1 (Actinomycetota); 1 of 11 orthologous groups present.

- ThiL, Thiamine monophosphate kinase (COG0611; EC 2.7.4.16): AUMI_RS01675 (WP_096380600.1, 322 aa)
Not found in this genome: ThiC (COG0422), ThiD (COG0351), ThiS (COG2104), ThiE (COG0352), ThiI (COG0301), ThiG (COG2022), ThiH (COG1060), ThiM (COG2145), ThiN (COG1564), ThiR (COG1992)
